Organism: Arabidopsis thaliana
Source: PlantRegMap
Method: promoter scan with the factor's binding motif, no further support

Genes with the motif in their promoter (245):
A/N-InvF, AK-LYS1, AL2, APG8A, ARP, AT1G01660, AT1G01800, AT1G01830, AT1G03180, AT1G04230, AT1G04590, AT1G04850, AT1G05410, AT1G05615, AT1G06380, AT1G06750, AT1G09280, AT1G12470, AT1G12805, AT1G12810, AT1G13540, AT1G17270, AT1G18460, AT1G19110, AT1G20230,
AT1G24130, AT1G24267, AT1G26490, AT1G26500, AT1G36100, AT1G50890, AT1G51160, AT1G52347, AT1G53200, AT1G54590, AT1G55070, AT1G55625, AT1G55820, AT1G56630, AT1G60130, AT1G63540, AT1G68340, AT1G69070, AT1G71850, AT1G72580, AT1G72590, AT1G77122, AT1G78640, AT2G05645, AT2G12462,
AT2G18245, AT2G22805, AT2G23690, AT2G25740, AT2G27260, AT2G30150, AT2G34160, AT2G41020, AT2G41360, AT2G42340, AT2G43470, AT2G44310, AT2G46160, AT2G47780, AT3G01030, AT3G06340, AT3G09440, AT3G09480, AT3G09490, AT3G10510, AT3G13280, AT3G14830, AT3G16160, AT3G16552, AT3G19002,
AT3G19410, AT3G21300, AT3G23570, AT3G24030, AT3G27090, AT3G28650, AT3G29036, AT3G29375, AT3G30230, AT3G30235, AT3G42060, AT3G43833, AT3G46616, AT3G50270, AT3G53070, AT3G53680, AT3G57830, AT3G58030, AT3G59390, AT4G00130, AT4G03440, AT4G03443, AT4G04680, AT4G05220, AT4G08868,
AT4G11745, AT4G11750, AT4G11985, AT4G14200, AT4G15070, AT4G19060, AT4G19070, AT4G19970, AT4G20690, AT4G22235, AT4G22410, AT4G23530, AT4G23580, AT4G24160, AT4G27190, AT4G28180, AT4G28790, AT4G29690, AT4G30000, AT4G30010, AT4G32350, AT4G32970, AT4G33945, AT4G35880, AT5G01670,
AT5G01740, AT5G03705, AT5G03710, AT5G05110, AT5G05960, AT5G08139, AT5G08430, AT5G09310, AT5G09500, AT5G10700, AT5G10710, AT5G13560, AT5G14390, AT5G17610, AT5G19060, AT5G19100, AT5G19240, AT5G21900, AT5G23160, AT5G26720, AT5G26990, AT5G27395, AT5G28160, AT5G29070, AT5G34581,
AT5G37000, AT5G38090, AT5G38570, AT5G39450, AT5G40660, AT5G40670, AT5G44910, AT5G45030, AT5G46417, AT5G47710, AT5G48320, AT5G48990, AT5G49590, AT5G50780, AT5G54550, AT5G55440, AT5G56745, AT5G60160, AT5G61300, AT5G62240, AT5G63390, AT5G63820, ATPUP13, ATR, BAP2,
BCA3, CLC-F, CORI3, CSR1, CYCB3;1, CYP96A11, DAR6, DCF, DEG11, DEG12, DEG4, DIN9, DMS11, DUR3, EDA34, EMB2729, FBA7, FD1, FD4, FOA1, GIF2, GL22, GRF12, HCHIB, HD2C,
HINT4, HY5, IAA10, IMK2, IMPL2, INDH, JAZ6, KP1, LCR31, LIP1, LNO1, MIR832, MOM, MSH6, NAC060, NHL8, OCT2, PCME, PGN, PHT1;9, PMEI5, POM1, PRP3, PSY, PTAC2,
PTP1, RAD54, RARE1, SAP10, SNRK2.5, SNX2b, SRX, SUO, SYP41, THFS, TIM44-1, TUB2, TUB3, Tudor2, VCR, WDR5a, WHY1, WIT1, XERO1, XIA

Regulon: AIL7 targets
Transcription factor gene: AT5G65510
Family: AP2
Product: AINTEGUMENTA-like 7
